Organism: Leersia perrieri
Source: PlantRegMap
Method: promoter motif matches that lie in conserved elements or pass the FunTFBS conservation filter

Targets with a functional binding site (FunTFBS) (22):
LPERR01G19430, LPERR01G30940, LPERR01G39380, LPERR02G00340, LPERR02G03700, LPERR02G19610, LPERR02G20860, LPERR03G07000, LPERR03G13240, LPERR03G19710, LPERR05G07550, LPERR06G09200, LPERR06G20050, LPERR07G01210, LPERR07G13550, LPERR07G22480, LPERR08G16460, LPERR09G02970, LPERR10G00680, LPERR10G08380, LPERR12G11460, LPERR12G13760

Targets with a motif in a conserved element (58):
LPERR01G22110 LPERR01G34650 LPERR10G01470 LPERR03G05140 LPERR08G15860 LPERR12G11520 LPERR01G31410 LPERR12G11050 LPERR03G05890 LPERR04G17850 LPERR11G07450 LPERR03G29180 LPERR03G05150 LPERR08G01160 LPERR12G11820 LPERR12G08560 LPERR07G19750 LPERR02G30120 LPERR07G20290 LPERR05G23030 LPERR03G10650 LPERR05G15710 LPERR02G26420 LPERR05G22830 LPERR03G00250
LPERR05G01560 LPERR02G30170 LPERR11G01130 LPERR04G08920 LPERR12G00870 LPERR03G14650 LPERR05G05780 LPERR12G11160 LPERR06G16830 LPERR10G13770 LPERR09G09470 LPERR03G32320 LPERR05G00150 LPERR12G02220 LPERR06G15320 LPERR03G13760 LPERR10G09420 LPERR03G32010 LPERR01G31200 LPERR01G19470 LPERR01G27060 LPERR04G02730 LPERR09G12540 LPERR02G02940 LPERR04G04010
LPERR02G21510 LPERR01G31420 LPERR01G26930 LPERR11G00790 LPERR02G31030 LPERR02G11380 LPERR12G01240 LPERR02G28500

Regulon: LPERR11G04310 targets
